One subsystem of AGORA2 Aliivibrio fischeri MJ11, a genome-scale metabolic model of Aliivibrio fischeri MJ11, version 2.01: 21 reactions and 16 genes.

1. 4-amino-4-deoxychorismate synthase, EC 2.6.1.85
   chorismate + L-glutamine -> 4-amino-4-deoxychorismate + L-glutamate  (cytosol)
   Genes: Aliivibrio_fischeri_MJ11__.RAST.CDS.2325 or Aliivibrio_fischeri_MJ11__.RAST.CDS.1073 or Aliivibrio_fischeri_MJ11__.RAST.CDS.1215

2. 4-aminobenzoate synthase, EC 4.1.3.38
   4-amino-4-deoxychorismate -> 4-Aminobenzoate + H+ + Pyruvate  (cytosol)
   Genes: Aliivibrio_fischeri_MJ11__.RAST.CDS.1803

3. dihydropteroate synthase, EC 2.5.1.15
   2-Amino-4-hydroxy-6-hydroxymethyl-7,8-dihydropteridine + 4-Aminobenzoate -> Dihydropteroate + H2O  (cytosol)
   Genes: Aliivibrio_fischeri_MJ11__.RAST.CDS.469

4. dihydrofolate synthase, EC 6.3.2.12
   ATP + Dihydropteroate + L-glutamate -> ADP + 7,8-Dihydrofolate + H+ + phosphate  (cytosol)
   Genes: Aliivibrio_fischeri_MJ11__.RAST.CDS.1755 and Aliivibrio_fischeri_MJ11__.RAST.CDS.1755

5. dihydrofolate reductase, EC 1.5.1.3
   7,8-Dihydrofolate + NADP+ <-> Folate + NADPH  (cytosol)
   Genes: Aliivibrio_fischeri_MJ11__.RAST.CDS.272

6. Dihydrofolate Reductase, EC 1.5.1.3
   7,8-Dihydrofolate + H+ + NADPH <-> NADP+ + 5,6,7,8-Tetrahydrofolate  (cytosol)
   Genes: Aliivibrio_fischeri_MJ11__.RAST.CDS.272

7. TetrahydrofolateL-glutamate gamma-ligase (ADP-forming), EC 6.3.2.17
   ATP + L-glutamate + 5,6,7,8-Tetrahydrofolate -> ADP + H+ + phosphate + Tetrahydrofolyl-[Glu](2)  (cytosol)
   Genes: Aliivibrio_fischeri_MJ11__.RAST.CDS.1755 and Aliivibrio_fischeri_MJ11__.RAST.CDS.1755

8. Formate-Tetrahydrofolate Ligase, EC 6.3.2.17
   ATP + Formate + 5,6,7,8-Tetrahydrofolate -> 10-Formyltetrahydrofolate + ADP + phosphate  (cytosol)
   Genes: Aliivibrio_fischeri_MJ11__.RAST.CDS.1863

9. Folylpolyglutamate Synthetase (10Fthf), EC 6.3.2.17
   10-Formyltetrahydrofolate + ATP + 4 L-glutamate -> 10-formyltetrahydrofolate-[Glu](5) + ADP + 3 H2O + H+ + phosphate  (cytosol)
   Genes: Aliivibrio_fischeri_MJ11__.RAST.CDS.1755 and Aliivibrio_fischeri_MJ11__.RAST.CDS.1755

10. formyltetrahydrofolate deformylase, EC 3.5.1.10
   10-Formyltetrahydrofolate + H2O -> Formate + H+ + 5,6,7,8-Tetrahydrofolate  (cytosol)
   Genes: Aliivibrio_fischeri_MJ11__.RAST.CDS.1776

11. Methenyltetrahydrofolate Cyclohydrolase, EC 3.5.4.9
   H2O + 5,10-Methenyltetrahydrofolate <-> 10-Formyltetrahydrofolate + H+  (cytosol)
   Genes: Aliivibrio_fischeri_MJ11__.RAST.CDS.1863 or (Aliivibrio_fischeri_MJ11__.RAST.CDS.1836 and Aliivibrio_fischeri_MJ11__.RAST.CDS.1836)

12. dihydropteroate synthase, EC 2.5.1.15
   2-Amino-4-hydroxy-6-hydroxymethyl-7,8-dihydropteridine diphosphate + 4-Aminobenzoate -> Dihydropteroate + Diphosphate  (cytosol)
   Genes: Aliivibrio_fischeri_MJ11__.RAST.CDS.469

13. dihydroneopterin aldolase, EC 4.1.2.25
   Dihydroneopterin -> 2-Amino-4-hydroxy-6-hydroxymethyl-7,8-dihydropteridine + glycolaldehyde  (cytosol)
   Genes: Aliivibrio_fischeri_MJ11__.RAST.CDS.2287

14. 2-amino-4-hydroxy-6-hydroxymethyldihydropteridine diphosphokinase, EC 2.7.6.3
   2-Amino-4-hydroxy-6-hydroxymethyl-7,8-dihydropteridine + ATP -> 2-Amino-4-hydroxy-6-hydroxymethyl-7,8-dihydropteridine diphosphate + AMP + H+  (cytosol)
   Genes: Aliivibrio_fischeri_MJ11__.RAST.CDS.2286 or Aliivibrio_fischeri_MJ11__.RAST.CDS.2211

15. 5-Formethyltetrahydrofolate Cyclo-Ligase, EC 6.3.3.2
   5-formyltetrahydrofolate(2-) + ATP -> ADP + 5,10-Methenyltetrahydrofolate + phosphate  (cytosol)
   Genes: Aliivibrio_fischeri_MJ11__.RAST.CDS.2148

16. Methylenetetrahydrofolate Dehydrogenase (NADP), EC 1.5.1.5
   5,10-Methylenetetrahydrofolate + NADP+ <-> 5,10-Methenyltetrahydrofolate + NADPH  (cytosol)
   Genes: Aliivibrio_fischeri_MJ11__.RAST.CDS.1836 and Aliivibrio_fischeri_MJ11__.RAST.CDS.1836

17. methylenetetrahydrofolate reductase NADPH2, EC 1.5.1.20
   5-Methyltetrahydrofolate + NADP+ <-> 2 H+ + 5,10-Methylenetetrahydrofolate + NADPH  (cytosol)
   Genes: Aliivibrio_fischeri_MJ11__.RAST.CDS.2349

18. GTP 7, 8-8, 9-Dihydrolase, EC 3.5.4.16
   GTP + H2O -> Formamidopyrimidine nucleoside triphosphate  (cytosol)
   Genes: Aliivibrio_fischeri_MJ11__.RAST.CDS.1665

19. Formamidopyrimidine Nucleoside Triphosphate 7, 8-8, 9-Dihydrolase, EC 3.5.4.16
   Formamidopyrimidine nucleoside triphosphate + H2O -> 2,5-Diaminopyrimidine nucleoside triphosphate + Formate + H+  (cytosol)
   Genes: Aliivibrio_fischeri_MJ11__.RAST.CDS.1665

20. GTP 7, 8-8, 9-Dihydrolase, EC 3.5.4.16
   2,5-Diaminopyrimidine nucleoside triphosphate -> 2,5-Diamino-6-(5-triphosphoryl-3,4-trihydroxy-2-oxopentyl)- amino-4-oxopyrimidine  (cytosol)
   Genes: Aliivibrio_fischeri_MJ11__.RAST.CDS.1665

21. 2-Amino-4-Hydroxy-6- (Erythro-1, 2, 3-Trihydroxypropyl) Dihydropteridine Triphosphate 7, 8-8, 9-Dihydrolase, EC 3.5.4.16
   7,8-dihydroneopterin 3-triphosphate(4-) + H2O -> 2,5-Diamino-6-(5-triphosphoryl-3,4-trihydroxy-2-oxopentyl)- amino-4-oxopyrimidine  (cytosol)
   Genes: Aliivibrio_fischeri_MJ11__.RAST.CDS.1665

Genes: Aliivibrio_fischeri_MJ11__.RAST.CDS.1803, Aliivibrio_fischeri_MJ11__.RAST.CDS.2325, Aliivibrio_fischeri_MJ11__.RAST.CDS.1073, Aliivibrio_fischeri_MJ11__.RAST.CDS.1215, Aliivibrio_fischeri_MJ11__.RAST.CDS.272, Aliivibrio_fischeri_MJ11__.RAST.CDS.1755, Aliivibrio_fischeri_MJ11__.RAST.CDS.2287, Aliivibrio_fischeri_MJ11__.RAST.CDS.469, Aliivibrio_fischeri_MJ11__.RAST.CDS.2148, Aliivibrio_fischeri_MJ11__.RAST.CDS.1776, Aliivibrio_fischeri_MJ11__.RAST.CDS.1863, Aliivibrio_fischeri_MJ11__.RAST.CDS.2286, Aliivibrio_fischeri_MJ11__.RAST.CDS.2211, Aliivibrio_fischeri_MJ11__.RAST.CDS.2349, Aliivibrio_fischeri_MJ11__.RAST.CDS.1836, Aliivibrio_fischeri_MJ11__.RAST.CDS.1665

Subsystem: Folate metabolism